A KEGG organism pathway
Organism: Microbacterium testaceum (Prokaryotes > Bacteria > Actinomycetota > Microbacterium)
Derived from the reference map by orthology, which does not show that the pathway is active here.

## Reaction sequence 1
Step 1: GTP => 2,5-Diamino-6-(5-phospho-D-ribosylamino)pyrimidin-4(3H)-one. GTP + 4 H2O <=> Formate + 2,5-Diamino-6-(5-phospho-D-ribosylamino)pyrimidin-4(3H)-one + 2 Orthophosphate (R00425, EC 3.5.4.25). Catalysed by GTP cyclohydrolase II: ribA (MTES_1564); 3,4-dihydroxy 2-butanone 4-phosphate synthase / GTP cyclohydrolase II: ribA (MTES_0634).
Step 2: 2,5-Diamino-6-(5-phospho-D-ribosylamino)pyrimidin-4(3H)-one => 5-Amino-6-(5'-phosphoribosylamino)uracil. 2,5-Diamino-6-(5-phospho-D-ribosylamino)pyrimidin-4(3H)-one + H2O <=> 5-Amino-6-(5'-phosphoribosylamino)uracil + Ammonia (R03459, EC 3.5.4.26). Catalysed by diaminohydroxyphosphoribosylaminopyrimidine deaminase / 5-amino-6-(5-phosphoribosylamino)uracil reductase: ribD (MTES_0632).
Step 3: 5-Amino-6-(5'-phosphoribosylamino)uracil => 5-Amino-6-(5'-phospho-D-ribitylamino)uracil. 5-Amino-6-(5'-phospho-D-ribitylamino)uracil + NADP+ <=> 5-Amino-6-(5'-phosphoribosylamino)uracil + NADPH + H+ (R03458, EC 1.1.1.193). Catalysed by diaminohydroxyphosphoribosylaminopyrimidine deaminase / 5-amino-6-(5-phosphoribosylamino)uracil reductase: ribD.
Step 4: 5-Amino-6-(5'-phospho-D-ribitylamino)uracil => 5-Amino-6-(1-D-ribitylamino)uracil. 5-Amino-6-(5'-phospho-D-ribitylamino)uracil + H2O <=> 5-Amino-6-(1-D-ribitylamino)uracil + Orthophosphate (R07280, EC 3.1.3.104). Catalysed by 5-amino-6-(5-phospho-D-ribitylamino)uracil phosphatase: MTES_2113.
Step 5: New starting compound: D-Ribulose 5-phosphate => L-3,4-Dihydroxybutan-2-one 4-phosphate. D-Ribulose 5-phosphate <=> L-3,4-Dihydroxybutan-2-one 4-phosphate + Formate (R07281, EC 4.1.99.12). Catalysed by 3,4-dihydroxy 2-butanone 4-phosphate synthase / GTP cyclohydrolase II: ribA.
Step 6: 5-Amino-6-(1-D-ribitylamino)uracil + L-3,4-Dihydroxybutan-2-one 4-phosphate => 6,7-Dimethyl-8-(D-ribityl)lumazine. 5-Amino-6-(1-D-ribitylamino)uracil + L-3,4-Dihydroxybutan-2-one 4-phosphate <=> 6,7-Dimethyl-8-(D-ribityl)lumazine + 2 H2O + Orthophosphate (R04457, EC 2.5.1.78). Catalysed by 6,7-dimethyl-8-ribityllumazine synthase: ribH (MTES_0635).
Step 7: 6,7-Dimethyl-8-(D-ribityl)lumazine => Riboflavin. 2 6,7-Dimethyl-8-(D-ribityl)lumazine <=> Riboflavin + 5-Amino-6-(1-D-ribitylamino)uracil (R00066, EC 2.5.1.9). Catalysed by riboflavin synthase: MTES_0633.
Step 8: Riboflavin => FMN. ATP + Riboflavin <=> ADP + FMN (R00549, EC 2.7.1.26). Catalysed by riboflavin kinase / FMN adenylyltransferase: MTES_0363.
Step 9: FMN => FAD. ATP + FMN <=> Diphosphate + FAD (R00161, EC 2.7.7.2). Catalysed by riboflavin kinase / FMN adenylyltransferase: MTES_0363.

## Further reactions
  FMN => Reduced FMN. Reduced FMN + NADP+ <=> FMN + NADPH + H+ (R05706, EC 1.5.1.38). Catalysed by FMN reductase: MTES_0335.
  Prenol => Dimethylallyl phosphate. Prenol + ATP <=> Dimethylallyl phosphate + ADP (R12897, EC 2.7.1.-). Catalysed by hydroxyethylthiazole kinase: thiM (MTES_1892).

The pathway described above: Riboflavin metabolism - Microbacterium testaceum
KEGG pathway mts00740
Class: Metabolism > Metabolism of cofactors and vitamins

## Modules complete in this genome
  Riboflavin biosynthesis, plants and bacteria, GTP => riboflavin/FMN/FAD (M00125)
